alpha-Linolenic acid metabolism - Microbacter sp. GSS18
KEGG pathway mica00592
Organism: Microbacter sp. GSS18 (Prokaryotes > Bacteria > Bacteroidota > Microbacter)
Projected from a reference pathway through KEGG orthologs, so not all of it need apply to this organism.
Class: Metabolism > Lipid metabolism

## Reactions
OPC8-CoA => trans-2-Enoyl-OPC8-CoA. OPC8-CoA + FAD <=> trans-2-Enoyl-OPC8-CoA + FADH2 (R07888, EC 1.3.3.6). Catalysed by acyl-CoA oxidase: P0L94_15150.
3-Oxo-OPC8-CoA => OPC6-CoA. OPC6-CoA + Acetyl-CoA <=> CoA + 3-Oxo-OPC8-CoA (R07891, EC 2.3.1.16). Catalysed by acetyl-CoA acyltransferase: P0L94_04910, P0L94_12110.
OPC6-CoA => trans-2-Enoyl-OPC6-CoA. OPC6-CoA + FAD <=> trans-2-Enoyl-OPC6-CoA + FADH2 (R07892, EC 1.3.3.6). Catalysed by acyl-CoA oxidase: P0L94_15150.
3-Oxo-OPC6-CoA => OPC4-CoA. OPC4-CoA + Acetyl-CoA <=> CoA + 3-Oxo-OPC6-CoA (R07895, EC 2.3.1.16). Catalysed by acetyl-CoA acyltransferase: P0L94_04910, P0L94_12110.
OPC4-CoA => trans-2-Enoyl-OPC4-CoA. OPC4-CoA + FAD <=> trans-2-Enoyl-OPC4-CoA + FADH2 (R07896, EC 1.3.3.6). Catalysed by acyl-CoA oxidase: P0L94_15150.
3-Oxo-OPC4-CoA => (+)-7-Isojasmonic acid CoA. (+)-7-Isojasmonic acid CoA + Acetyl-CoA <=> CoA + 3-Oxo-OPC4-CoA (R07899, EC 2.3.1.16). Catalysed by acetyl-CoA acyltransferase: P0L94_04910, P0L94_12110.
